Organism: Stenotrophomonas koreensis. Proteins placed by automatic annotation (unreviewed entries).

Sub-pathway: D-ribose 5-phosphate from D-ribulose 5-phosphate (non-oxidative stage)
Step 1 of 1: ribose-5-phosphate isomerase (EC 5.3.1.6). Genes: rpiA (ABB25_11435, A0A0R0BED9)
  aldehydo-D-ribose 5-phosphate = D-ribulose 5-phosphate [RHEA:14657]

Sub-pathway: D-glyceraldehyde 3-phosphate and beta-D-fructose 6-phosphate from D-ribose 5-phosphate and D-xylulose 5-phosphate (non-oxidative stage)
Step 2 of 3: transaldolase (EC 2.2.1.2). Genes: ABB25_05980 (A0A0R0BZQ2)
  D-sedoheptulose 7-phosphate + D-glyceraldehyde 3-phosphate = D-erythrose 4-phosphate + beta-D-fructose 6-phosphate [RHEA:17053]

Sub-pathway: D-ribulose 5-phosphate from D-glucose 6-phosphate (oxidative stage)
Step 1 of 3: glucose-6-phosphate dehydrogenase (NADP(+)) (EC 1.1.1.49); glucose-6-phosphate dehydrogenase [NAD(P)(+)] (EC 1.1.1.363). Genes: zwf (ABB25_07730, A0A0R0BX33)
  D-glucose 6-phosphate + NADP(+) = 6-phospho-D-glucono-1,5-lactone + NADPH + H(+) [RHEA:15841]
Step 2 of 3: 6-phosphogluconolactonase (EC 3.1.1.31). Genes: pgl (ABB25_07725, A0A0R0BME2)
  6-phospho-D-glucono-1,5-lactone + H2O = 6-phospho-D-gluconate + H(+) [RHEA:12556]

Pathway: pentose phosphate pathway (carbohydrate degradation) in Stenotrophomonas koreensis.
